LPS core biosynthesis in Affinirhizobium straminoryzae

Class: Bacterial outer membrane biogenesis. Proteins placed by automatic annotation (unreviewed entries).

Member: lipid IVA 3-deoxy-D-manno-octulosonic acid transferase (EC 2.4.99.12). Genes: FNA46_08985 (A0A549TC26)
  lipid IVA (E. coli) + CMP-3-deoxy-beta-D-manno-octulosonate = alpha-Kdo-(2->6)-lipid IVA (E. coli) + CMP + H(+) [RHEA:28066]
